Glutathione metabolism in Flagellimonas lutimaris

Class: Sulfur metabolism. Proteins placed by automatic annotation (unreviewed entries).

Member: glutathione gamma-glutamate hydrolase (EC 3.4.19.13); gamma-glutamyltransferase (EC 2.3.2.2). Genes: ggt (D2V08_17050, A0A3A1N678), ggt (D2V08_11675, A0A3A1N9N9)
  glutathione + H2O = L-cysteinylglycine + L-glutamate [RHEA:28807]
  an N-terminal (5-L-glutamyl)-[peptide] + an alpha-amino acid = 5-L-glutamyl amino acid + an N-terminal L-alpha-aminoacyl-[peptide] [RHEA:23904]
  an S-substituted glutathione + H2O = an S-substituted L-cysteinylglycine + L-glutamate [RHEA:59468]
